# Nucleotide metabolism > purines > extracellular ATP > nucleoside hydrolase (NSH3)

Organism: Lupinus albus
Source: MapMan bin assignment (PLAZA 5.0)

Genes assigned to this bin (3):
- Lalb_Chr15g0087121
- Lalb_Chr12g0196401
- Lalb_Chr07g0177511

Identifier: 6.1.6.4
Parent bin: Nucleotide metabolism > purines > extracellular ATP
